MapMan bin: Chromatin organisation > post-translational histone modification > PRC1 bifunctional histone ubiquitination and methylation reader complex > associated factors
Species: Oryza brachyantha
Database: MapMan bin assignment (PLAZA 5.0)
Identifier: 12.3.6.2
Parent bin: Chromatin organisation > post-translational histone modification > PRC1 bifunctional histone ubiquitination and methylation reader complex
Child terms with annotated genes: Chromatin organisation > post-translational histone modification > PRC1 bifunctional histone ubiquitination and methylation reader complex > associated factors > methylation reader (SHL/EBS) (4); Chromatin organisation > post-translational histone modification > PRC1 bifunctional histone ubiquitination and methylation reader complex > associated factors > methylation reader (Alfin) (10); Chromatin organisation > post-translational histone modification > PRC1 bifunctional histone ubiquitination and methylation reader complex > associated factors > regulatory protein (VAL) (2)

Chromatin organisation > post-translational histone modification > PRC1 bifunctional histone ubiquitination and methylation reader complex > associated factors > methylation reader (SHL/EBS) (4):
OB07G14170, LOC102707793, OB09G15860, OB03G44480

Chromatin organisation > post-translational histone modification > PRC1 bifunctional histone ubiquitination and methylation reader complex > associated factors > methylation reader (Alfin) (10):
- LOC102702938 (PHD finger protein ALFIN-LIKE 1)
- LOC102707946 (PHD finger protein ALFIN-LIKE 3)
- LOC102708749 (PHD finger protein ALFIN-LIKE 8)
- LOC102713594 (PHD finger protein ALFIN-LIKE 6)
- LOC102721176 (PHD finger protein ALFIN-LIKE 2)
- LOC102721805 (PHD finger protein ALFIN-LIKE 7)
- OB01G13750
- OB04G21120
- OB05G24700
- OB07G27390

Chromatin organisation > post-translational histone modification > PRC1 bifunctional histone ubiquitination and methylation reader complex > associated factors > regulatory protein (VAL) (2):
LOC102713835, OB07G24510
